A KEGG organism pathway
Organism: Citromicrobium sp. JL477 (Prokaryotes > Bacteria > Alphaproteobacteria > Citromicrobium)
Genes are placed on KEGG's reference pathway by orthology. The organism may not use every step.
Only part of this genome's gene assignments is listed here.

Reactions:
- Sulfate <=> Adenylyl sulfate. ATP + Sulfate <=> Diphosphate + Adenylyl sulfate (R00529, EC 2.7.7.4). Catalysed by bifunctional enzyme CysN/CysC: WG74_02435; sulfate adenylyltransferase subunit 2: WG74_02430.
- Adenylyl sulfate => 3'-Phosphoadenylyl sulfate. ATP + Adenylyl sulfate <=> ADP + 3'-Phosphoadenylyl sulfate (R00509, EC 2.7.1.25). Catalysed by bifunctional enzyme CysN/CysC: WG74_02435.
- 3'-Phosphoadenylyl sulfate => Adenylyl sulfate. 3'-Phosphoadenylyl sulfate + H2O <=> Adenylyl sulfate + Orthophosphate (R00508, EC 3.1.3.7). Catalysed by 3'(2'), 5'-bisphosphate nucleotidase: WG74_02440.
- O-Succinyl-L-homoserine + Hydrogen sulfide => Succinate + L-Homocysteine. O-Succinyl-L-homoserine + Hydrogen sulfide <=> L-Homocysteine + Succinate (R01288, EC 2.5.1.-). Catalysed by O-succinylhomoserine sulfhydrylase: WG74_14360.
- Thiosulfate => Sulfite. Thiosulfate + Cyanide ion <=> Sulfite + Thiocyanate (R01931, EC 2.8.1.1). Catalysed by thiosulfate/3-mercaptopyruvate sulfurtransferase: sseA (WG74_07735).
- L-Homoserine => O-Succinyl-L-homoserine. Succinyl-CoA + L-Homoserine <=> CoA + O-Succinyl-L-homoserine (R01777, EC 2.3.1.46). Catalysed by homoserine O-acetyltransferase/O-succinyltransferase: metX (WG74_04990).

Name of this pathway: Sulfur metabolism - Citromicrobium sp. JL477
KEGG pathway cij00920
Class: Metabolism > Energy metabolism
